Vitamins and Cofactor Biosynthesis in Oceanibulbus indolifex HEL 45
Subsystem of EMBL GEMs Oceanibulbus indolifex HEL 45, a genome-scale metabolic model of Oceanibulbus indolifex HEL 45. It holds 3 reactions and 3 genes.
The model file names no subsystems; reactions are grouped by the subsystem or pathway that their identifiers have in BiGG, VMH, KEGG or MetaCyc, so a group may be only a fragment of its pathway.

1. Acyl Carrier Protein Synthase, EC 3.6.1.-
   CoA + H2O → 2 H+ + Pantetheine 4'-phosphate + Adenosine 3',5'-bisphosphate  (cytosol)
   Genes: WP_083804533.1

2. Oxygen Independent coproporphyrinogen-III oxidase
   2 S-Adenosyl-L-methionine + Coproporphyrinogen III + 2 NADPH + 2 Ferredoxin (oxidized form 4:2) → 2 CO2 + 2 5'-Deoxyadenosine + 2 H+ + 2 L-Methionine + 2 NADP+ + Protoporphyrinogen IX + 2 Ferredoxin (reduced form 4:2)  (cytosol)
   Genes: WP_040700352.1

3. Phosphopantothenate-cysteine ligase, EC 6.3.2.5
   D-4'-Phosphopantothenate + CTP + L-Cysteine → N-((R)-4-Phosphopantothenoyl)-L-cysteine + CDP + H+ + Phosphate  (cytosol)
   Genes: WP_007117988.1